Protein biosynthesis > mRNA quality control > NMD Nonsense-Mediated Decay > SMG1C protein kinase complex > component SMG8
Chenopodium quinoa, MapMan bin assignment (PLAZA 5.0)

Identifier: 17.3.2.2.2
Parent bin: Protein biosynthesis > mRNA quality control > NMD Nonsense-Mediated Decay > SMG1C protein kinase complex

Genes assigned to this bin (2):
- LOC110730878 (uncharacterized LOC110730878)
- AUR62014974
